LPS core biosynthesis in Aestuariirhabdus litorea

Class: Bacterial outer membrane biogenesis. Proteins placed by automatic annotation (unreviewed entries).

Member: D-glycero-beta-D-manno-heptose 1-phosphate adenylyltransferase (EC 2.7.7.70); D-glycero-beta-D-manno-heptose-7-phosphate kinase (EC 2.7.1.167). Genes: hldE (D0544_10690, A0A3P3VJ12)
  D-glycero-beta-D-manno-heptose 1-phosphate + ATP + H(+) = ADP-D-glycero-beta-D-manno-heptose + diphosphate [RHEA:27465]
  D-glycero-beta-D-manno-heptose 7-phosphate + ATP = D-glycero-beta-D-manno-heptose 1,7-bisphosphate + ADP + H(+) [RHEA:27473]
Member: lipid IVA 3-deoxy-D-manno-octulosonic acid transferase (EC 2.4.99.12). Genes: D0544_10670 (A0A3P3VL57)
  lipid IVA (E. coli) + CMP-3-deoxy-beta-D-manno-octulosonate = alpha-Kdo-(2->6)-lipid IVA (E. coli) + CMP + H(+) [RHEA:28066]
Other members. Genes: rfaP (D0544_10760, A0A3P3VKF8)
